Protein sumoylation in Medicago truncatula

Class: Protein modification. Proteins placed by automatic annotation (unreviewed entries).

Other members. Genes: MTR_4g060510 (G7JQG1), MTR_2g093730 (Q2HSV7), MTR_8g037355 (A0A072TPF5), MTR_2g078640 (A0A072VA32)
